Pathway: Glycerophospholipid metabolism - Marmota marmota marmota (Alpine marmot)
KEGG pathway mmma00564
Organism: Marmota marmota marmota (Alpine marmot) (Eukaryotes > Animals > Mammals > Rodents)
Genes are placed on KEGG's reference pathway by orthology. The organism may not use every step.
Class: Metabolism > Lipid metabolism

## Phosphatidylcholine (PC) biosynthesis, choline => PC (module M00090, complete in this genome)
Step 1: Choline => Choline phosphate. ATP + Choline <=> ADP + Choline phosphate (R01021, EC 2.7.1.32). Catalysed by choline/ethanolamine kinase: Chka (107157020), Chkb (107160254).
Step 2: Choline phosphate => CDP-choline. CTP + Choline phosphate <=> Diphosphate + CDP-choline (R01890, EC 2.7.7.15). Catalysed by choline-phosphate cytidylyltransferase: Pcyt1a (107143204), Pcyt1b (107144279).
Step 3: CDP-choline => Phosphatidylcholine. CDP-choline + 1,2-Diacyl-sn-glycerol <=> CMP + Phosphatidylcholine (R01321, EC 2.7.8.2). Catalysed by diacylglycerol cholinephosphotransferase: Chpt1 (107139969); choline/ethanolamine phosphotransferase: Cept1 (107158596).

## Phosphatidylcholine (PC) biosynthesis, PE => PC (module M00091, complete in this genome)
Step 1: Phosphatidylethanolamine => Phosphatidyl-N-methylethanolamine. S-Adenosyl-L-methionine + Phosphatidylethanolamine <=> S-Adenosyl-L-homocysteine + Phosphatidyl-N-methylethanolamine (R02056, EC 2.1.1.17). Catalysed by phosphatidylethanolamine/phosphatidyl-N-methylethanolamine N-methyltransferase: Pemt (107157158).
Step 2: Phosphatidyl-N-methylethanolamine => Phosphatidyl-N-dimethylethanolamine. S-Adenosyl-L-methionine + Phosphatidyl-N-methylethanolamine <=> S-Adenosyl-L-homocysteine + Phosphatidyl-N-dimethylethanolamine (R03424, EC 2.1.1.71). Catalysed by phosphatidylethanolamine/phosphatidyl-N-methylethanolamine N-methyltransferase: Pemt.
Step 3: Phosphatidyl-N-dimethylethanolamine => Phosphatidylcholine. S-Adenosyl-L-methionine + Phosphatidyl-N-dimethylethanolamine <=> S-Adenosyl-L-homocysteine + Phosphatidylcholine (R01320, EC 2.1.1.71). Catalysed by phosphatidylethanolamine/phosphatidyl-N-methylethanolamine N-methyltransferase: Pemt.

## Phosphatidylethanolamine (PE) biosynthesis, ethanolamine => PE (module M00092, complete in this genome)
Step 1: Ethanolamine => Ethanolamine phosphate. ATP + Ethanolamine <=> ADP + Ethanolamine phosphate (R01468, EC 2.7.1.82). Catalysed by ethanolamine kinase: Etnk2 (107140706), Etnk1 (107152723); choline/ethanolamine kinase: Chka, Chkb.
Step 2: Ethanolamine phosphate => CDP-ethanolamine. CTP + Ethanolamine phosphate <=> Diphosphate + CDP-ethanolamine (R02038, EC 2.7.7.14). Catalysed by ethanolamine-phosphate cytidylyltransferase: 107157688.
Step 3: CDP-ethanolamine => Phosphatidylethanolamine. CDP-ethanolamine + 1,2-Diacyl-sn-glycerol <=> CMP + Phosphatidylethanolamine (R02057, EC 2.7.8.1). Catalysed by ethanolaminephosphotransferase: Selenoi (107137440); choline/ethanolamine phosphotransferase: Cept1.

## Phosphatidylethanolamine (PE) biosynthesis, PA => PS => PE (module M00093, partly present)
Step 1: Phosphatidate => CDP-diacylglycerol. CTP + Phosphatidate <=> Diphosphate + CDP-diacylglycerol (R01799, EC 2.7.7.41). Catalysed by phosphatidate cytidylyltransferase: Cds2 (107139827), Cds1 (107153675).
Step 2: CDP-diacylglycerol => Phosphatidylserine. Reaction R01800. No gene is listed for this step.
Step 3: Phosphatidylserine => Phosphatidylethanolamine. Phosphatidylserine <=> Phosphatidylethanolamine + CO2 (R02055, EC 4.1.1.65). Catalysed by phosphatidylserine decarboxylase: Pisd (107158470).

## Further reactions
  Choline => Acetylcholine. Acetyl-CoA + Choline <=> CoA + Acetylcholine (R01023, EC 2.3.1.6). Catalysed by choline O-acetyltransferase: Chat (107153454).
  Acetylcholine => Choline. Acetylcholine + H2O <=> Choline + Acetate (R01026, EC 3.1.1.7). Catalysed by acetylcholinesterase: Ache (107147083).
  Choline phosphate => Choline. Choline phosphate + H2O <=> Choline + Orthophosphate (R06871, EC 3.1.3.75). Catalysed by phosphoethanolamine/phosphocholine phosphatase: Phospho1 (107150474).
  Phosphatidylcholine => Phosphatidate. Phosphatidylcholine + H2O <=> Phosphatidate + Choline (R01310, EC 3.1.4.4). Catalysed by phospholipase D1/2: Pld1 (107149483), Pld2 (107159403); phospholipase D3/4: Pld4 (107151105), Pld3 (107151458).
  Phosphatidate => 1,2-Diacyl-sn-glycerol. Phosphatidate + H2O <=> 1,2-Diacyl-sn-glycerol + Orthophosphate (R02239, EC 3.1.3.4). Catalysed by phospholipid phosphatase: Plpp3 (107141723), Plpp1 (107151884), Plpp2 (107157386); phosphatidate phosphatase LPIN: Lpin1 (107137492), Lpin3 (107138969), Lpin2 (107139612); diacylglycerol diphosphate phosphatase / phosphatidate phosphatase: Plpp5 (107155389), Plpp4 (125612720).
  1,2-Diacyl-sn-glycerol => Phosphatidate. ATP + 1,2-Diacyl-sn-glycerol <=> ADP + Phosphatidate (R02240, EC 2.7.1.107). Catalysed by diacylglycerol kinase (ATP): Dgkz (107135792), Dgkd (107138811), Dgkq (107139064), Dgka (107140191), Dgkh (107141072), Dgki (107149128), Dgke (107150420), Dgkb (107152642), Dgkg (107154348), Dgkk (107159807).
  Phosphatidylcholine => 1-Acyl-sn-glycero-3-phosphocholine. Phosphatidylcholine + H2O <=> 1-Acyl-sn-glycero-3-phosphocholine + Fatty acid (R01315, EC 3.1.1.4). Catalysed by secretory phospholipase A2: Pla2g12a (107141386), Pla2g2d (107141569), Pla2g2a (107141570), Pla2g2f (107141662), Pla2g5 (107141663), Pla2g2c (107142174), 107142175, Pla2g2e (107142176), 107146814, Pla2g12b (107154792), Pla2g3 (107158504), Pla2g1b (107158682); phospholipase B1, membrane-associated: Plb1 (107137030); cytosolic phospholipase A2: Pla2g4d (107137643), Pla2g4e (107137645), Pla2g4f (107138189), Pla2g4b (107138195), Pla2g4a (107147293), Pla2g4c (107151580); calcium-independent phospholipase A2: Pla2g6 (107139867); HRAS-like suppressor 3: 107135944, 107135945, 107135947, Plaat3 (107135948), 107160289, 125612043.
  1-Acyl-sn-glycero-3-phosphocholine => Phosphatidylcholine. Acyl-CoA + 1-Acyl-sn-glycero-3-phosphocholine <=> CoA + Phosphatidylcholine (R01318, EC 2.3.1.23). Catalysed by lysophosphatidylcholine acyltransferase / lyso-PAF acetyltransferase: Lpcat2 (107144862), Lpcat1 (107146362); lysophospholipid acyltransferase: Lpcat4 (107138257); lysophospholipid acyltransferase 5: Lpcat3 (107154927).
  Phosphatidylcholine => 2-Acyl-sn-glycero-3-phosphocholine. Phosphatidylcholine + H2O <=> 2-Acyl-sn-glycero-3-phosphocholine + Fatty acid (R01316, EC 3.1.1.32). Catalysed by HRAS-like suppressor 3: 107135944, 107135945, 107135947, Plaat3, 107160289, 125612043.
  Phosphatidylcholine => 1-Acyl-sn-glycero-3-phosphocholine. Phosphatidylcholine + Sterol <=> 1-Acyl-sn-glycero-3-phosphocholine + Steryl ester (R02114, EC 2.3.1.43). Catalysed by lecithin-cholesterol acyltransferase: Lcat (107150968).
  1-Acyl-sn-glycero-3-phosphocholine => sn-Glycero-3-phosphocholine. 1-Acyl-sn-glycero-3-phosphocholine + H2O <=> sn-Glycero-3-phosphocholine + Fatty acid (R02746, EC 3.1.1.5). Catalysed by lysophospholipase I: Lypla1 (107142391); lysophospholipase III: Pla2g15 (107150962); phospholipase B1, membrane-associated: Plb1; lysophospholipid hydrolase: Pnpla6 (107157338), Pnpla7 (107159154).
  sn-Glycero-3-phosphocholine => sn-Glycerol 3-phosphate + Choline. sn-Glycero-3-phosphocholine + H2O <=> Choline + sn-Glycerol 3-phosphate (R01030, EC 3.1.4.2). Catalysed by glycerophosphocholine phosphodiesterase GPCPD1: Gpcpd1 (107139845); glycerophosphocholine phosphodiesterase: Gdpd5 (107135506).
  sn-Glycerol 3-phosphate <=> Glycerone phosphate. sn-Glycerol 3-phosphate + NAD+ <=> Glycerone phosphate + NADH + H+ (R00842, EC 1.1.1.8). Catalysed by glycerol-3-phosphate dehydrogenase (NAD+): Gpd1l (107145119), Gpd1 (107148619).
  Glycerone phosphate => Acylglycerone phosphate. Acyl-CoA + Glycerone phosphate <=> CoA + Acylglycerone phosphate (R01013, EC 2.3.1.42). Catalysed by glyceronephosphate O-acyltransferase: Gnpat (107157906).
  1-Acyl-sn-glycerol 3-phosphate => Phosphatidate. Phosphatidate + CoA <=> 1-Acyl-sn-glycerol 3-phosphate + Acyl-CoA (R02241, EC 2.3.1.51). Catalysed by lysophosphatidate acyltransferase: Agpat1 (107143758), Agpat2 (107159200); lysocardiolipin and lysophospholipid acyltransferase: Lclat1 (107137378); lysophospholipid acyltransferase 1/2: Mboat2 (107137065), Mboat1 (107149386); lysophosphatidic acid acyltransferase / lysophosphatidylinositol acyltransferase: Agpat3 (107136530), Agpat4 (107153104); lysophosphatidiate acyltransferase: Agpat5 (107158189).
  sn-Glycerol 3-phosphate <=> Glycerone phosphate. sn-Glycerol 3-phosphate + FAD <=> Glycerone phosphate + FADH2 (R00848, EC 1.1.5.3). Catalysed by glycerol-3-phosphate dehydrogenase: Gpd2 (107136866).
  sn-Glycerol 3-phosphate => 1-Acyl-sn-glycerol 3-phosphate. sn-Glycerol 3-phosphate + Acyl-CoA <=> 1-Acyl-sn-glycerol 3-phosphate + CoA (R00851, EC 2.3.1.15). Catalysed by glycerol-3-phosphate O-acyltransferase 1/2: Gpam (107149890), Gpat2 (107154143); glycerol-3-phosphate O-acyltransferase 3/4: Gpat3 (107153676), Gpat4 (107159635).
  CDP-glycerol => sn-Glycerol 3-phosphate. CDP-glycerol + H2O <=> CMP + sn-Glycerol 3-phosphate (R00855, EC 3.6.1.16). Catalysed by manganese-dependent ADP-ribose/CDP-alcohol diphosphatase: Adprm (107158046).
  Phosphatidylcholine => Phosphatidylserine. Phosphatidylcholine + L-Serine <=> Phosphatidylserine + Choline (R07377). Catalysed by phosphatidylserine synthase 1: Ptdss1 (107142521).
  Phosphatidylserine => 2-Acyl-sn-glycero-3-phosphoserine. Phosphatidylserine + H2O <=> 2-Acyl-sn-glycero-3-phosphoserine + Fatty acid (R04034, EC 3.1.1.111, 3.1.1.32). Catalysed by phosphatidylserine sn-1 acylhydrolase: Pla1a (107136288); HRAS-like suppressor 3: 107135944, 107135945, 107135947, Plaat3, 107160289, 125612043.
  2-Acyl-sn-glycero-3-phosphocholine => sn-Glycero-3-phosphocholine. 2-Acyl-sn-glycero-3-phosphocholine + H2O <=> sn-Glycero-3-phosphocholine + Fatty acid (R02747, EC 3.1.1.5). Catalysed by lysophospholipase II: Lypla2 (107142135); phospholipase B1, membrane-associated: Plb1; lysophospholipid hydrolase: Pnpla6, Pnpla7.
  Phosphatidylethanolamine => Phosphatidate. Phosphatidylethanolamine + H2O <=> Ethanolamine + Phosphatidate (R02051, EC 3.1.4.4). Catalysed by phospholipase D1/2: Pld1, Pld2; phospholipase D3/4: Pld4, Pld3.
  Phosphatidylethanolamine => Ethanolamine phosphate + 1,2-Diacyl-sn-glycerol. Phosphatidylethanolamine + H2O <=> 1,2-Diacyl-sn-glycerol + Ethanolamine phosphate (R02052, EC 3.1.4.62). Catalysed by sphingomyelin synthase / ceramide phosphoethanolamine synthase / phosphatidylethanolamine phospholipase C: Sgms2 (107141374), Sgms1 (107153343); ceramide phosphoethanolamine synthase / phosphatidylethanolamine phospholipase C: Samd8 (107158146).
  Ethanolamine phosphate => Acetaldehyde. Ethanolamine phosphate + H2O <=> Acetaldehyde + Ammonia + Orthophosphate (R00748, EC 4.2.3.2). Catalysed by ethanolamine-phosphate phospho-lyase: Etnppl (107141381).
  Ethanolamine phosphate => Ethanolamine. Ethanolamine phosphate + H2O <=> Ethanolamine + Orthophosphate (R06870, EC 3.1.3.75). Catalysed by phosphoethanolamine/phosphocholine phosphatase: Phospho1.
  Phosphatidylethanolamine => 1-Acyl-sn-glycero-3-phosphoethanolamine. Phosphatidylethanolamine + H2O <=> 1-Acyl-sn-glycero-3-phosphoethanolamine + Fatty acid (R02053, EC 3.1.1.4). Catalysed by secretory phospholipase A2: Pla2g12a, Pla2g2d, Pla2g2a, Pla2g2f, Pla2g5, Pla2g2c, 107142175, Pla2g2e, 107146814, Pla2g12b, Pla2g3, Pla2g1b; phospholipase B1, membrane-associated: Plb1; cytosolic phospholipase A2: Pla2g4d, Pla2g4e, Pla2g4f, Pla2g4b, Pla2g4a, Pla2g4c; calcium-independent phospholipase A2: Pla2g6; HRAS-like suppressor 3: 107135944, 107135945, 107135947, Plaat3, 107160289, 125612043.
  1-Acyl-sn-glycero-3-phosphoethanolamine => sn-Glycero-3-phosphoethanolamine. 1-Acyl-sn-glycero-3-phosphoethanolamine + H2O <=> Fatty acid + sn-Glycero-3-phosphoethanolamine (R03416, EC 3.1.1.5). Catalysed by lysophospholipase I: Lypla1; phospholipase B1, membrane-associated: Plb1; lysophospholipid hydrolase: Pnpla6, Pnpla7.
  sn-Glycero-3-phosphoethanolamine => Ethanolamine + sn-Glycerol 3-phosphate. sn-Glycero-3-phosphoethanolamine + H2O <=> Ethanolamine + sn-Glycerol 3-phosphate (R01470, EC 3.1.4.2). Catalysed by glycerophosphocholine phosphodiesterase GPCPD1: Gpcpd1; glycerophosphocholine phosphodiesterase: Gdpd5.
  1-Acyl-sn-glycero-3-phosphoethanolamine => Phosphatidylethanolamine. Phosphatidylethanolamine + CoA <=> 1-Acyl-sn-glycero-3-phosphoethanolamine + Acyl-CoA (R04480, EC 2.3.1.23). Catalysed by lysophospholipid acyltransferase: Lpcat4; lysophospholipid acyltransferase 5: Lpcat3; lysophospholipid acyltransferase 1/2: Mboat2, Mboat1.
  Phosphatidylethanolamine => 2-Acyl-sn-glycero-3-phosphoethanolamine. Phosphatidylethanolamine + H2O <=> 2-Acyl-sn-glycero-3-phosphoethanolamine + Fatty acid (R02054, EC 3.1.1.32). Catalysed by HRAS-like suppressor 3: 107135944, 107135945, 107135947, Plaat3, 107160289, 125612043.
  2-Acyl-sn-glycero-3-phosphoethanolamine => sn-Glycero-3-phosphoethanolamine. 2-Acyl-sn-glycero-3-phosphoethanolamine + H2O <=> Fatty acid + sn-Glycero-3-phosphoethanolamine (R03417, EC 3.1.1.5). Catalysed by lysophospholipase II: Lypla2; phospholipase B1, membrane-associated: Plb1; lysophospholipid hydrolase: Pnpla6, Pnpla7.
  Phosphatidylethanolamine => Phosphatidylserine. Phosphatidylethanolamine + L-Serine <=> Phosphatidylserine + Ethanolamine (R07376, EC 2.7.8.29). Catalysed by phosphatidylserine synthase 2: Ptdss2 (107157109).
  CDP-diacylglycerol => Phosphatidylglycerophosphate. CDP-diacylglycerol + sn-Glycerol 3-phosphate <=> CMP + Phosphatidylglycerophosphate (R01801, EC 2.7.8.5). Catalysed by CDP-diacylglycerol---glycerol-3-phosphate 3-phosphatidyltransferase: Pgs1 (107157848).
  CDP-diacylglycerol + Phosphatidylglycerol => Cardiolipin. Phosphatidylglycerol + CDP-diacylglycerol <=> Cardiolipin + CMP (R02030, EC 2.7.8.41). Catalysed by cardiolipin synthase (CMP-forming): Crls1 (107139889).
  Monolysocardiolipin => Cardiolipin. Acyl-CoA + Monolysocardiolipin <=> CoA + Cardiolipin (R09037, EC 2.3.1.-). Catalysed by monolysocardiolipin acyltransferase: Tafazzin (107160306); lysocardiolipin and lysophospholipid acyltransferase: Lclat1.
  CDP-diacylglycerol => 1-Phosphatidyl-D-myo-inositol. CDP-diacylglycerol + myo-Inositol <=> CMP + 1-Phosphatidyl-D-myo-inositol (R01802, EC 2.7.8.11). Catalysed by CDP-diacylglycerol--inositol 3-phosphatidyltransferase: 107135433, Cdipt (107146929).
  1-Acylglycerophosphoinositol => 1-Phosphatidyl-D-myo-inositol. Acyl-CoA + 1-Acylglycerophosphoinositol <=> CoA + 1-Phosphatidyl-D-myo-inositol (R09034, EC 2.3.1.-). Catalysed by lysocardiolipin and lysophospholipid acyltransferase: Lclat1; lysophospholipid acyltransferase 7: Mboat7 (107158902); lysophosphatidic acid acyltransferase / lysophosphatidylinositol acyltransferase: Agpat3, Agpat4.
  1-Acyl-sn-glycero-3-phosphoserine => Phosphatidylserine. Acyl-CoA + 1-Acyl-sn-glycero-3-phosphoserine <=> CoA + Phosphatidylserine (R09035, EC 2.3.1.-). Catalysed by lysophospholipid acyltransferase: Lpcat4; lysophospholipid acyltransferase 5: Lpcat3; lysophospholipid acyltransferase 1/2: Mboat2, Mboat1.
  1-Acyl-sn-glycero-3-phosphoglycerol => Phosphatidylglycerol. Acyl-CoA + 1-Acyl-sn-glycero-3-phosphoglycerol <=> CoA + Phosphatidylglycerol (R09036, EC 2.3.1.-). Catalysed by lysophosphatidylcholine acyltransferase / lyso-PAF acetyltransferase: Lpcat2, Lpcat1; lysophospholipid acyltransferase: Lpcat4; lysocardiolipin and lysophospholipid acyltransferase: Lclat1; lysophosphatidylglycerol acyltransferase 1: Lpgat1 (107140572), 107151129.

## Compounds on the reference map, across all species
Acyl-CoA; L-Serine; Acetaldehyde; sn-Glycerol 3-phosphate; Glycerone phosphate; Choline; Phosphatidylcholine; Ethanolamine; CDP-diacylglycerol; CDP-choline; Phosphatidylglycerol; Ethanolamine phosphate; Phosphatidylethanolamine; Phosphatidate; CDP-glycerol; CDP-ethanolamine; Choline phosphate; sn-Glycerol 1-phosphate; 1,2-Diacyl-sn-glycerol; sn-Glycero-3-phosphocholine; 1-Acyl-sn-glycerol 3-phosphate; 1-Phosphatidyl-D-myo-inositol; N-Methylethanolamine phosphate; sn-Glycero-3-phosphoethanolamine; Phosphatidyl-N-methylethanolamine; Acetylcholine; Phosphatidylserine; Acylglycerone phosphate; 1-Acylglycerophosphoinositol; L-Serine-phosphoethanolamine; Phosphatidylglycerophosphate; 2-Acyl-sn-glycerol 3-phosphate; 1-Acyl-sn-glycero-3-phosphocholine; 2-Acyl-sn-glycero-3-phosphocholine; Phosphatidyl-N-dimethylethanolamine; 1-Acyl-sn-glycero-3-phosphoethanolamine; 3-(O-Geranylgeranyl)-sn-glycerol 1-phosphate; 2,3-Bis-(O-geranylgeranyl)-sn-glycerol 1-phosphate; 2-Acyl-sn-glycero-3-phosphoethanolamine; 2-Acyl-sn-glycero-3-phosphoserine; Aminoacyl-phosphatidylglycerol; Cardiolipin; Triethanolamine; Diethanolamine; Phosphodimethylethanolamine; CDP-2,3-bis-(O-geranylgeranyl)-sn-glycerol; 1-Acyl-sn-glycero-3-phosphoserine; 1-Acyl-sn-glycero-3-phosphoglycerol; Monolysocardiolipin; Diacylglycerylhomoserine; Diacylglyceryl-N,N,N-trimethylhomoserine; 2,3-Bis-(O-geranylgeranyl)-sn-glycero-1-phospho-L-serine; 2,3-Bis-(O-phytanyl)-sn-glycerol 1-phosphate; Heptaprenylglyceryl phosphate; Heptaprenylglycerol; Diacetylheptaprenylglycerol

## Modules complete in this genome
  Phosphatidylcholine (PC) biosynthesis, choline => PC (M00090)
  Phosphatidylcholine (PC) biosynthesis, PE => PC (M00091)
  Phosphatidylethanolamine (PE) biosynthesis, ethanolamine => PE (M00092)

## Related pathways
  Glycolysis / Gluconeogenesis; Glycine, serine and threonine metabolism; Glycerolipid metabolism; Inositol phosphate metabolism; Glycosylphosphatidylinositol (GPI)-anchor biosynthesis; Ether lipid metabolism; Pyruvate metabolism
